Organism: Trachymyrmex septentrionalis. Proteins placed by automatic annotation (unreviewed entries).

Sub-pathway: L-cysteine from L-homocysteine and L-serine
Step 1 of 2: cystathionine beta-synthase (EC 4.2.1.22). Genes: ALC56_11471 (A0A195F2P4)
  L-homocysteine + L-serine = L,L-cystathionine + H2O [RHEA:10112]

Not placed at a step:
Other members. Genes: ALC56_00657 (A0A195FW44), ALC56_00656 (A0A195FWG9), ALC56_00658 (A0A195FXU5)

Pathway: L-cysteine biosynthesis (amino-acid biosynthesis) in Trachymyrmex septentrionalis.
